Organism: Oceanipulchritudo coccoides. Proteins placed by automatic annotation (unreviewed entries).

Sub-pathway: glycine from L-threonine
Step 1 of 2: L-threonine 3-dehydrogenase (EC 1.1.1.103). Genes: tdh (G0Q06_05335, A0A6B2M0I9)
  L-threonine + NAD(+) = (2S)-2-amino-3-oxobutanoate + NADH + H(+) [RHEA:13161]
Step 2 of 2: glycine C-acetyltransferase (EC 2.3.1.29). Genes: kbl (G0Q06_05340, A0A6B2M1C3)
  glycine + acetyl-CoA = (2S)-2-amino-3-oxobutanoate + CoA [RHEA:20736]

Pathway: L-threonine degradation via oxydo-reductase pathway (amino-acid degradation) in Oceanipulchritudo coccoides.
